Terpenoid backbone biosynthesis - Aquila chrysaetos chrysaetos (golden eagle)
KEGG pathway achc00900
Organism: Aquila chrysaetos chrysaetos (golden eagle) (Eukaryotes > Animals > Birds > Accipitriformes)
Projected from a reference pathway through KEGG orthologs, so not all of it need apply to this organism.
Class: Metabolism > Metabolism of terpenoids and polyketides

Terpenoids, also known as isoprenoids, are a large class of natural products consisting of isoprene (C5) units. There are two biosynthetic pathways, the mevalonate pathway and the non-mevalonate pathway or the MEP/DOXP pathway, for the terpenoid building blocks: isopentenyl diphosphate (IPP) and dimethylallyl diphosphate (DMAPP). The action of prenyltransferases then generates higher-order building blocks: geranyl diphosphate (GPP), farsenyl diphosphate (FPP), and geranylgeranyl diphosphate (GGPP), which are the precursors of monoterpenoids (C10), sesquiterpenoids (C15), and diterpenoids (C20), respectively. Condensation of these building blocks gives rise to the precursors of sterols (C30) and carotenoids (C40). The MEP/DOXP pathway is absent in higher animals and fungi, but in green plants the MEP/DOXP and mevalonate pathways co-exist in separate cellular compartments. The MEP/DOXP pathway, operating in the plastids, is responsible for the formation of essential oil monoterpenes and linalyl acetate, some sesquiterpenes, diterpenes, and carotenoids and phytol. The mevalonate pathway, operating in the cytosol, gives rise to triterpenes, sterols, and most sesquiterpenes.

C5 isoprenoid biosynthesis, mevalonate pathway (module M00095, complete in this genome):
(1) Acetyl-CoA <=> Acetoacetyl-CoA. 2 Acetyl-CoA <=> CoA + Acetoacetyl-CoA (R00238, EC 2.3.1.9). Catalysed by acetyl-CoA C-acetyltransferase: ACAT2 (115344254), ACAT1 (115353272).
(2) Acetoacetyl-CoA + Acetyl-CoA => (S)-3-Hydroxy-3-methylglutaryl-CoA. (S)-3-Hydroxy-3-methylglutaryl-CoA + CoA <=> Acetyl-CoA + H2O + Acetoacetyl-CoA (R01978, EC 2.3.3.10). Catalysed by hydroxymethylglutaryl-CoA synthase: HMGCS1 (115337475), HMGCS2 (115349562), 121232760.
(3) (S)-3-Hydroxy-3-methylglutaryl-CoA => (R)-Mevalonate. (R)-Mevalonate + CoA + 2 NADP+ <=> (S)-3-Hydroxy-3-methylglutaryl-CoA + 2 NADPH + 2 H+ (R02082, EC 1.1.1.34). Catalysed by hydroxymethylglutaryl-CoA reductase (NADPH): HMGCR (115336962), 121232774.
(4) (R)-Mevalonate => (R)-5-Phosphomevalonate. ATP + (R)-Mevalonate <=> ADP + (R)-5-Phosphomevalonate (R02245, EC 2.7.1.36). Catalysed by mevalonate kinase: MVK (115346256).
(5) (R)-5-Phosphomevalonate => (R)-5-Diphosphomevalonate. ATP + (R)-5-Phosphomevalonate <=> ADP + (R)-5-Diphosphomevalonate (R03245, EC 2.7.4.2). Catalysed by phosphomevalonate kinase: PMVK (115345781).
(6) (R)-5-Diphosphomevalonate => Isopentenyl diphosphate. ATP + (R)-5-Diphosphomevalonate <=> ADP + Orthophosphate + Isopentenyl diphosphate + CO2 (R01121, EC 4.1.1.33). Catalysed by diphosphomevalonate decarboxylase: MVD (115345358).
(7) Isopentenyl diphosphate <=> Dimethylallyl diphosphate (R01123, EC 5.3.3.2). Catalysed by isopentenyl-diphosphate Delta-isomerase: IDI1 (115339783).

C10-C20 isoprenoid biosynthesis, non-plant eukaryotes (module M00367, complete in this genome):
(1) Dimethylallyl diphosphate + Isopentenyl diphosphate => Geranyl diphosphate. Dimethylallyl diphosphate + Isopentenyl diphosphate <=> Diphosphate + Geranyl diphosphate (R01658, EC 2.5.1.1). Catalysed by farnesyl diphosphate synthase: FDPS (115346561); geranylgeranyl diphosphate synthase, type III: GGPS1 (115349740).
(2) Geranyl diphosphate + Isopentenyl diphosphate => trans,trans-Farnesyl diphosphate. Geranyl diphosphate + Isopentenyl diphosphate <=> Diphosphate + trans,trans-Farnesyl diphosphate (R02003, EC 2.5.1.10). Catalysed by farnesyl diphosphate synthase: FDPS; geranylgeranyl diphosphate synthase, type III: GGPS1.
(3) trans,trans-Farnesyl diphosphate + Isopentenyl diphosphate => Geranylgeranyl diphosphate. trans,trans-Farnesyl diphosphate + Isopentenyl diphosphate <=> Diphosphate + Geranylgeranyl diphosphate (R02061, EC 2.5.1.29). Catalysed by geranylgeranyl diphosphate synthase, type III: GGPS1.

Further reactions:
  trans,trans-Farnesyl diphosphate => ditrans,polycis-Polyprenyl diphosphate. trans,trans-Farnesyl diphosphate + n Isopentenyl diphosphate <=> ditrans,polycis-Polyprenyl diphosphate + n Diphosphate (R05556, EC 2.5.1.87). Catalysed by ditrans,polycis-polyprenyl diphosphate synthase: DHDDS (115351740); dehydrodolichyl diphosphate syntase complex subunit NUS1: NUS1 (115350280).
  trans,trans-Farnesyl diphosphate => all-trans-Decaprenyl diphosphate. trans,trans-Farnesyl diphosphate + 7 Isopentenyl diphosphate <=> all-trans-Decaprenyl diphosphate + 7 Diphosphate (R09249, EC 2.5.1.91). Catalysed by decaprenyl-diphosphate synthase subunit 1: PDSS1 (115339508); decaprenyl-diphosphate synthase subunit 2: PDSS2 (115338695).
  trans,trans-Farnesyl diphosphate => S-Farnesyl protein. trans,trans-Farnesyl diphosphate + Protein-cysteine <=> S-Farnesyl protein + Diphosphate (R09844, EC 2.5.1.58). Catalysed by protein farnesyltransferase subunit beta: 115338445; protein farnesyltransferase/geranylgeranyltransferase type-1 subunit alpha: FNTA (115336467).
  S-Farnesyl protein => Protein C-terminal S-farnesyl-L-cysteine. S-Farnesyl protein + H2O <=> Protein C-terminal S-farnesyl-L-cysteine + Peptide (R09845, EC 3.4.24.84). Catalysed by STE24 endopeptidase: ZMPSTE24 (115352230); intramembrane prenyl-peptidase: RCE1 (115338324).
  Protein C-terminal S-farnesyl-L-cysteine => Protein C-terminal S-farnesyl-L-cysteine methyl ester. S-Adenosyl-L-methionine + Protein C-terminal S-farnesyl-L-cysteine <=> S-Adenosyl-L-homocysteine + Protein C-terminal S-farnesyl-L-cysteine methyl ester (R04496, EC 2.1.1.100). Catalysed by protein-S-isoprenylcysteine O-methyltransferase: ICMT (115342665).
  Farnesylcysteine => 2-trans,6-trans-Farnesal. Farnesylcysteine + Oxygen + H2O <=> 2-trans,6-trans-Farnesal + L-Cysteine + Hydrogen peroxide (R09562, EC 1.8.3.5, 1.8.3.6). Catalysed by prenylcysteine oxidase / farnesylcysteine lyase: PCYOX1 (115349954).

Compounds on the reference map, across all species:
Pyruvate; Acetyl-CoA; D-Glyceraldehyde 3-phosphate; Isopentenyl diphosphate; Dimethylallyl diphosphate; Acetoacetyl-CoA; Geranyl diphosphate; Geranylgeranyl diphosphate; (S)-3-Hydroxy-3-methylglutaryl-CoA; (R)-Mevalonate; trans,trans-Farnesyl diphosphate; (R)-5-Phosphomevalonate; (2E,6E)-Farnesol; (R)-5-Diphosphomevalonate; all-trans-Hexaprenyl diphosphate; cis-1,4-Polyisoprene; 2-trans,6-trans-Farnesal; all-trans-Nonaprenyl diphosphate; all-trans-Octaprenyl diphosphate; all-trans-Heptaprenyl diphosphate; all-trans-Pentaprenyl diphosphate; Protein C-terminal S-farnesyl-L-cysteine; di-trans,poly-cis-Undecaprenyl diphosphate; Protein C-terminal S-farnesyl-L-cysteine methyl ester; Phytyl diphosphate; ditrans,polycis-Polyprenyl diphosphate; Polyprenol; 2-C-Methyl-D-erythritol 4-phosphate; 4-(Cytidine 5'-diphospho)-2-C-methyl-D-erythritol; 2-Phospho-4-(cytidine 5'-diphospho)-2-C-methyl-D-erythritol; 1-Deoxy-D-xylulose 5-phosphate; 2-C-Methyl-D-erythritol 2,4-cyclodiphosphate; 1-Hydroxy-2-methyl-2-butenyl 4-diphosphate; Isoprene; 2-cis,6-trans-Farnesyl diphosphate; all-trans-Decaprenyl diphosphate; trans,octacis-Decaprenyl diphosphate; Farnesylcysteine; 2-cis,6-cis-Farnesyl diphosphate; tritrans,heptacis-Undecaprenyl diphosphate; trans,polycis-Polyprenyl diphosphate; S-Farnesyl protein; trans,trans-Farnesyl phosphate; Isopentenyl phosphate; (R)-Mevalonate 3-phosphate; (R)-Mevalonate 3,5-bisphosphate; trans-Anhydromevalonate 5-phosphate

Modules complete in this genome:
  C10-C20 isoprenoid biosynthesis, non-plant eukaryotes (M00367)
  C5 isoprenoid biosynthesis, mevalonate pathway (M00095)

Related pathways:
  Glycolysis / Gluconeogenesis; Steroid biosynthesis; Ubiquinone and other terpenoid-quinone biosynthesis; Cysteine and methionine metabolism; N-Glycan biosynthesis
